UDP-alpha-D-glucuronate biosynthesis in Vibrio toranzoniae

Class: Nucleotide-sugar biosynthesis. Proteins placed by automatic annotation (unreviewed entries).

Sub-pathway: UDP-alpha-D-glucuronate from UDP-alpha-D-glucose
Step 1 of 1: UDP-glucose 6-dehydrogenase (EC 1.1.1.22). Genes: APQ14_00645 (A0A109DBM3)
  UDP-alpha-D-glucose + 2 NAD(+) + H2O = UDP-alpha-D-glucuronate + 2 NADH + 3 H(+) [RHEA:23596]
